# Galactose metabolism - Thermococcus profundus
KEGG pathway tprf00052
Organism: Thermococcus profundus (Prokaryotes > Archaea > Methanobacteriota > Thermococcus)
The steps and any description are KEGG's general ones. This genome's genes are matched to them by orthology.
Class: Metabolism > Carbohydrate metabolism

## Reactions
- UDP-alpha-D-galactose <=> UDP-glucose. UDP-glucose <=> UDP-alpha-D-galactose (R00291, EC 5.1.3.2). Catalysed by UDP-glucose 4-epimerase: A3L09_06940, A3L09_01840.
- Lactose => alpha-D-Glucose + D-Galactose. Lactose + H2O <=> alpha-D-Glucose + D-Galactose (R01678, EC 3.2.1.23). Catalysed by beta-galactosidase: A3L09_02495, A3L09_09005.
- Galactan => D-Galactose. Galactan + H2O <=> D-Galactose + Galactan (R01105, EC 3.2.1.23). Catalysed by beta-galactosidase: A3L09_02495, A3L09_09005; beta-galactosidase: A3L09_08970.
- D-Glucose 1-phosphate <=> UDP-glucose. UTP + D-Glucose 1-phosphate <=> Diphosphate + UDP-glucose (R00289, EC 2.7.7.9). Catalysed by UTP--glucose-1-phosphate uridylyltransferase: A3L09_01800.
- D-Glucose 1-phosphate <=> alpha-D-Glucose 6-phosphate (R00959, EC 5.4.2.2). Catalysed by phosphomannomutase / phosphoglucomutase: A3L09_08750.
